A KEGG organism pathway
Organism: Chanodichthys erythropterus (predatory carp) (Eukaryotes > Animals > Fishes > Cypriniformes)
The steps and any description are KEGG's general ones. This genome's genes are matched to them by orthology.

[Reaction sequence 1]
Step 1: [Protein]-L-serine => (Xyl)1 (Ser)1. UDP-D-xylose + [Protein]-L-serine <=> UDP + G00154 (R05925, EC 2.4.2.26). Catalysed by protein xylosyltransferase: xylt1 (137017514), xylt2 (137017935).
Step 2: (Xyl)1 (Ser)1 => (Gal)1 (Xyl)1 (Ser)1. UDP-D-galactose + G00154 <=> UDP + G00155 (R05926, EC 2.4.1.133). Catalysed by xylosylprotein 4-beta-galactosyltransferase: b4galt7 (137020155).
Step 3: (Gal)1 (Xyl)1 (Ser)1 => (Gal)2 (Xyl)1 (Ser)1. UDP-D-galactose + G00155 <=> UDP + G00156 (R05927, EC 2.4.1.134). Catalysed by galactosylxylosylprotein 3-beta-galactosyltransferase: b3galt6 (137021231).
Step 4: (Gal)2 (Xyl)1 (Ser)1 => (Gal)2 (GlcA)1 (Xyl)1 (Ser)1. UDP-D-glucuronate + G00156 <=> UDP + G00157 (R05928, EC 2.4.1.135). Catalysed by galactosylgalactosylxylosylprotein 3-beta-glucuronosyltransferase 3: b3gat3 (137030995).

[Reaction sequence 2]
Step 1: (Gal)2 (GlcA)1 (Xyl)1 (Ser)1 => (Gal)2 (GalNAc)1 (GlcA)1 (Xyl)1 (Ser)1. UDP-N-acetyl-D-galactosamine + G00157 <=> UDP + G00158 (R05929, EC 2.4.1.174). Catalysed by chondroitin sulfate N-acetylgalactosaminyltransferase 1/2: csgalnact2 (137020565), csgalnact1b (137027418), csgalnact1a (137028860).
Step 2: (Gal)2 (GalNAc)1 (GlcA)1 (Xyl)1 (Ser)1 => (Gal)2 (GalNAc)1 (GlcA)2 (Xyl)1 (Ser)1. UDP-D-glucuronate + G00158 <=> UDP + G00159 (R05931, EC 2.4.1.226). Catalysed by chondroitin polymerizing factor: chpfb (137011428), chpfa (137035464); chondroitin polymerizing factor 2: chpf2 (137031269); chondroitin sulfate synthase: chsy3 (137027551), chsy1 (137030198).
Step 3: (Gal)2 (GalNAc)1 (GlcA)2 (Xyl)1 (Ser)1 => (Gal)2 (GalNAc)2 (GlcA)2 (Xyl)1 (Ser)1. UDP-N-acetyl-D-galactosamine + G00159 <=> UDP + G00160 (R05932, EC 2.4.1.175). Catalysed by chondroitin polymerizing factor: chpfb, chpfa; chondroitin sulfate synthase: chsy3, chsy1.

[Further reactions]
  Chondroitin <=> Dermatan (R04104, EC 5.1.3.19). Catalysed by chondroitin-glucuronate 5-epimerase: dsela (137003408), 137013908, dse (137019352).

[Other genes on the map]
  chst13 (137009812): chondroitin 4-sulfotransferase 11 [K01017; EC 2.8.2.5]
  chst11 (137024241): chondroitin 4-sulfotransferase 11 [K01017; EC 2.8.2.5]
  chst3b (137007868): chondroitin 6-sulfotransferase 3 [K01020; EC 2.8.2.17]
  chst3a (137020096): chondroitin 6-sulfotransferase 3 [K01020; EC 2.8.2.17]
  137030805: chondroitin 6-sulfotransferase 3 [K01020; EC 2.8.2.17]
  137031016: chondroitin 6-sulfotransferase 3 [K01020; EC 2.8.2.17]
  137006691: dermatan/chondrotin sulfate uronyl 2-O-sulfotransferase UST [K03193; EC 2.8.2.-]
  usta (137019032): dermatan/chondrotin sulfate uronyl 2-O-sulfotransferase UST [K03193; EC 2.8.2.-]
  137032170: carbohydrate sulfotransferase 12-like [K04742; EC 2.8.2.5]
  137032818: carbohydrate sulfotransferase 12-like [K04742; EC 2.8.2.5]
  chst7 (137011739): chondroitin 6-sulfotransferase 7 [K04743; EC 2.8.2.17]
  chst14 (137018372): dermatan 4-sulfotransferase 1 [K08105; EC 2.8.2.35]
  chst15a (137006101): carbohydrate sulfotransferase 15 [K08106; EC 2.8.2.33]

This pathway is Glycosaminoglycan biosynthesis - chondroitin sulfate / dermatan sulfate - Chanodichthys erythropterus (predatory carp).
KEGG pathway cery00532
Class: Metabolism > Glycan biosynthesis and metabolism

[Modules complete in this genome]
  Glycosaminoglycan biosynthesis, linkage tetrasaccharide (M00057)
  Glycosaminoglycan biosynthesis, chondroitin sulfate backbone (M00058)
